Organism: Gallus gallus

Receptors in cell-cell communication lists:
1. [this ligand]: listed by ConnectomeDB2025; inferred from the human pair; PMID 25799045
2. CD48: listed by ConnectomeDB2025; inferred from the human pair; PMID 9841922

Ligand: CD244